Phosphotransferase system (PTS) - Arthrobacter zhangbolii
KEGG pathway azh02060
Organism: Arthrobacter zhangbolii (Prokaryotes > Bacteria > Actinomycetota > Arthrobacter)
Projected from a reference pathway through KEGG orthologs, so not all of it need apply to this organism.
Only part of this genome's gene assignments is listed here.
Class: Environmental Information Processing > Membrane transport

[Interactions and regulation (reference wiring, genes placed by orthology)]
ptsP activates MUK71_00650 [ptsH] by phosphorylation.
MUK71_00650 [ptsH] activates MUK71_00660 [fruA]/MUK71_12360 [fruB] by phosphorylation.

[Genes]
MUK71_12360: PTS sugar transporter subunit IIA [K02768; EC 2.7.1.202]
MUK71_00660: fructose-specific PTS transporter subunit EIIC [K02770; EC 2.7.1.202]
MUK71_00650: HPr family phosphocarrier protein [K02784]
ptsP (MUK71_00655): phosphoenolpyruvate--protein phosphotransferase [K08483; EC 2.7.3.9]
